EMBL GEMs Actinomyces liubingyangii VUL4 1: Glycerophospholipid metabolism
Organism: Actinomyces liubingyangii VUL4 1
60 reactions and 12 genes.
The model file names no subsystems; reactions are grouped by the subsystem or pathway that their identifiers have in BiGG, VMH, KEGG or MetaCyc, so a group may be only a fragment of its pathway.

- 2-Acyl-sn-glycero-3-phosphoethanolamine (n-C12:0) + ATP + Dodecanoate (n-C12:0) → AMP + Phosphatidylethanolamine (didodecanoyl, n-C12:0) + Diphosphate in the cytosol. 2-acyl-glycerophospho-ethanolamine acyltransferase (n-C12:0), no gene assigned.
- 2-Acyl-sn-glycero-3-phosphoethanolamine (n-C14:0) + ATP + Tetradecanoate (n-C14:0) → AMP + Phosphatidylethanolamine (ditetradecanoyl, n-C14:0) + Diphosphate in the cytosol. 2-acyl-glycerophospho-ethanolamine acyltransferase (n-C14:0), no gene assigned.
- 2-Acyl-sn-glycero-3-phosphoethanolamine (n-C14:1) + ATP + Tetradecenoate (n-C14:1) → AMP + Phosphatidylethanolamine (ditetradec-7-enoyl, n-C14:1) + Diphosphate in the cytosol. 2-acyl-glycerophospho-ethanolamine acyltransferase (n-C14:1), no gene assigned.
- 2-Acyl-sn-glycero-3-phosphoethanolamine (n-C18:1) + ATP + Octadecenoate (n-C18:1) → AMP + Phosphatidylethanolamine (dioctadec-11-enoyl, n-C18:1) + Diphosphate in the cytosol. 2-acyl-glycerophospho-ethanolamine acyltransferase (n-C18:1), no gene assigned.
- 2-Acyl-sn-glycero-3-phosphoglycerol (n-C12:0) + ATP + Dodecanoate (n-C12:0) → AMP + Phosphatidylglycerol (didodecanoyl, n-C12:0) + Diphosphate in the cytosol. 2-acyl-glycerophospho-glycerol acyltransferase (n-C12:0), no gene assigned.
- 2-Acyl-sn-glycero-3-phosphoglycerol (n-C14:1) + ATP + Tetradecenoate (n-C14:1) → AMP + Phosphatidylglycerol (ditetradec-7-enoyl, n-C14:1) + Diphosphate in the cytosol. 2-acyl-glycerophospho-glycerol acyltransferase (n-C14:1), no gene assigned.
- 1,2-Diacyl-sn-glycerol (dioctadec-11-enoyl, n-C18:1) + ATP → ADP + H+ + 1,2-dioctadec-11-enoyl-sn-glycerol 3-phosphate in the cytosol. Diacylglycerol kinase (n-C18:1), no gene assigned.
- CTP + H+ + 1,2-dioctadec-11-enoyl-sn-glycerol 3-phosphate → CDP-1,2-dioctadec-11-enoylglycerol + Diphosphate in the cytosol. CDP-diacylglycerol synthetase (n-C18:1) (EC 2.7.7.41), no gene assigned.
- CDP-1,2-dioctadec-11-enoylglycerol + Glycerol 3-phosphate → CMP + H+ + Phosphatidylglycerophosphate (dioctadec-11-enoyl, n-C18:1) in the cytosol. Phosphatidylglycerol synthase (n-C18:1) (EC 2.7.8.5), encoded by WP_073708926.1.
- H2O + Phosphatidylglycerophosphate (dioctadec-11-enoyl, n-C18:1) → Phosphatidylglycerol (dioctadec-11-enoyl, n-C18:1) + Phosphate in the cytosol. Phosphatidylglycerol phosphate phosphatase (n-C18:1) (EC 3.1.3.27), no gene assigned.
- 2-Acyl-sn-glycero-3-phosphoethanolamine (n-C16:0) + H2O → Sn-Glycero-3-phosphoethanolamine + H+ + Hexadecanoate (n-C16:0) in the cytosol. Lysophospholipase L2 (2-acylglycerophosphoethanolamine, n-C16:0) (EC 3.1.1.5), encoded by WP_073708582.1.
- Sn-Glycero-3-phosphoethanolamine + H2O → Ethanolamine + Glycerol 3-phosphate + H+ in the cytosol. Glycerophosphodiester phosphodiesterase (Glycerophosphoethanolamine) (EC 3.1.4.46), encoded by WP_073713108.1 or WP_073713627.1 or WP_073713859.1.
- Glycerol 3-phosphate + Palmitoyl-ACP (n-C16:0ACP) → 1-hexadecanoyl-sn-glycerol 3-phosphate + Acyl carrier protein in the cytosol. Glycerol-3-phosphate acyltransferase (C16:0) (EC 2.3.1.15), no gene assigned.
- 1-hexadecanoyl-sn-glycerol 3-phosphate + Palmitoyl-ACP (n-C16:0ACP) → Acyl carrier protein + 1,2-dihexadecanoyl-sn-glycerol 3-phosphate in the cytosol. 1-hexadecanoyl-sn-glycerol 3-phosphate O-acyltransferase (n-C16:0) (EC 2.3.1.51), encoded by WP_073708792.1 or WP_073709838.1 or WP_073713284.1.
- CTP + H+ + 1,2-dihexadecanoyl-sn-glycerol 3-phosphate → CDP-1,2-dihexadecanoylglycerol + Diphosphate in the cytosol. CDP-diacylglycerol synthetase (n-C16:0) (EC 2.7.7.41), encoded by WP_083563231.1.
- CDP-1,2-dihexadecanoylglycerol + Glycerol 3-phosphate → CMP + H+ + Phosphatidylglycerophosphate (dihexadecanoyl, n-C16:0) in the cytosol. Phosphatidylglycerol synthase (n-C16:0) (EC 2.7.8.5), encoded by WP_073708926.1.
- H2O + Phosphatidylglycerophosphate (dihexadecanoyl, n-C16:0) → Phosphatidylglycerol (dihexadecanoyl, n-C16:0) + Phosphate in the cytosol. Phosphatidylglycerol phosphate phosphatase (n-C16:0) (EC 3.1.3.27), no gene assigned.
- CDP-1,2-dihexadecanoylglycerol + L-Serine → CMP + H+ + Phosphatidylserine (dihexadecanoyl, n-C16:0) in the cytosol. Phosphatidylserine syntase (n-C16:0) (EC 2.7.8.8), no gene assigned.
- H+ + Phosphatidylserine (dihexadecanoyl, n-C16:0) → CO2 + Phosphatidylethanolamine (dihexadecanoyl, n-C16:0) in the cytosol. Phosphatidylserine decarboxylase (n-C16:0) (EC 4.1.1.65), no gene assigned.
- Glycerol 3-phosphate + Cis-hexadec-9-enoyl-[acyl-carrier protein] (n-C16:1) → 1-hexadec-9-enoyl-sn-glycerol 3-phosphate + Acyl carrier protein in the cytosol. Glycerol-3-phosphate acyltransferase (C16:1) (EC 2.3.1.15), no gene assigned.
- 1-hexadec-9-enoyl-sn-glycerol 3-phosphate + Cis-hexadec-9-enoyl-[acyl-carrier protein] (n-C16:1) → Acyl carrier protein + 1,2-dihexadec-9-enoyl-sn-glycerol 3-phosphate in the cytosol. 1-hexadec-7-enoyl-sn-glycerol 3-phosphate O-acyltransferase (n-C16:1) (EC 2.3.1.51), encoded by WP_073708792.1 or WP_073713284.1.
- CTP + H+ + 1,2-dihexadec-9-enoyl-sn-glycerol 3-phosphate → CDP-1,2-dihexadec-9-enoylglycerol + Diphosphate in the cytosol. CDP-diacylglycerol synthetase (n-C16:1) (EC 2.7.7.41), no gene assigned.
- CDP-1,2-dihexadec-9-enoylglycerol + Glycerol 3-phosphate → CMP + H+ + Phosphatidylglycerophosphate (dihexadec-9-enoyl, n-C16:1) in the cytosol. Phosphatidylglycerol synthase (n-C16:1) (EC 2.7.8.5), encoded by WP_073708926.1.
- H2O + Phosphatidylglycerophosphate (dihexadec-9-enoyl, n-C16:1) → Phosphatidylglycerol (dihexadec-9-enoyl, n-C16:1) + Phosphate in the cytosol. Phosphatidylglycerol phosphate phosphatase (n-C16:1) (EC 3.1.3.27), no gene assigned.
- Glycerol 3-phosphate + Octadecanoyl-ACP (n-C18:0ACP) → 1-octadecanoyl-sn-glycerol 3-phosphate + Acyl carrier protein in the cytosol. Glycerol-3-phosphate acyltransferase (C18:0) (EC 2.3.1.15), no gene assigned.
- 1-octadecanoyl-sn-glycerol 3-phosphate + Octadecanoyl-ACP (n-C18:0ACP) → Acyl carrier protein + 1,2-dioctadecanoyl-sn-glycerol 3-phosphate in the cytosol. 1-octadecanoyl-sn-glycerol 3-phosphate O-acyltransferase (n-C18:0) (EC 2.3.1.51), encoded by WP_073708792.1 or WP_073713284.1.
- CTP + H+ + 1,2-dioctadecanoyl-sn-glycerol 3-phosphate → CDP-1,2-dioctadecanoylglycerol + Diphosphate in the cytosol. CDP-diacylglycerol synthetase (n-C18:0) (EC 2.7.7.41), no gene assigned.
- CDP-1,2-dioctadecanoylglycerol + L-Serine → CMP + H+ + Phosphatidylserine (dioctadecanoyl, n-C18:0) in the cytosol. Phosphatidylserine syntase (n-C18:0) (EC 2.7.8.8), no gene assigned.
- H+ + Phosphatidylserine (dioctadecanoyl, n-C18:0) → CO2 + Phosphatidylethanolamine (dioctadecanoyl, n-C18:0) in the cytosol. Phosphatidylserine decarboxylase (n-C18:0) (EC 4.1.1.65), no gene assigned.
- Glycerol 3-phosphate + NAD+ ⇌ Dihydroxyacetone phosphate + H+ + NADH in the cytosol. Glycerol-3-phosphate dehydrogenase (NAD) (EC 1.1.1.94), encoded by WP_073713286.1 or WP_083563178.1.
- 2-Acyl-sn-glycero-3-phosphoethanolamine (n-C18:0) + H2O → Sn-Glycero-3-phosphoethanolamine + H+ + Octadecanoate (n-C18:0) in the cytosol. Lysophospholipase L2 (2-acylglycerophosphoethanolamine, n-C18:0) (EC 3.1.1.5), encoded by WP_073708582.1.
- 2-Acyl-sn-glycero-3-phosphoglycerol (n-C18:0) + ATP + Octadecanoate (n-C18:0) → AMP + Phosphatidylglycerol (dioctadecanoyl, n-C18:0) + Diphosphate in the cytosol. 2-acyl-glycerophospho-glycerol acyltransferase (n-C18:0), no gene assigned.
- 2-Acyl-sn-glycero-3-phosphoglycerol (n-C16:1) + H2O → Glycerophosphoglycerol + H+ + Hexadecenoate (n-C16:1) in the cytosol. Lysophospholipase L2 (2-acylglycerophosphoglycerol, n-C16:1), no gene assigned.
- Glycerophosphoglycerol + H2O → Glycerol + Glycerol 3-phosphate + H+ in the cytosol. Glycerophosphodiester phosphodiesterase (Glycerophosphoglycerol) (EC 3.1.4.46), encoded by WP_073713108.1 or WP_073713627.1.
- 2-Acyl-sn-glycero-3-phosphoethanolamine (n-C16:1) + ATP + Hexadecenoate (n-C16:1) → AMP + Phosphatidylethanolamine (dihexadec-9enoyl, n-C16:1) + Diphosphate in the cytosol. 2-acyl-glycerophospho-ethanolamine acyltransferase (n-C16:1), no gene assigned.
- H2O + Phosphatidylglycerophosphate (dihexadecanoyl, n-C16:0) → Phosphatidylglycerol (dihexadecanoyl, n-C16:0) + Phosphate in the periplasm. Phosphatidylglycerol phosphate phosphatase (periplasm, n-C16:0) (EC 3.1.3.27), no gene assigned.
- 2 Phosphatidylglycerol (dihexadecanoyl, n-C16:0) ⇌ Cardiolipin (tetrahexadecanoyl, n-C16:0) + Glycerol in the periplasm. Cardiolipin synthase (periplasmic, n-C16:0), encoded by WP_083563263.1.
- Cardiolipin (tetrahexadecanoyl, n-C16:0) + H2O → H+ + 1,2-dihexadecanoyl-sn-glycerol 3-phosphate + Phosphatidylglycerol (dihexadecanoyl, n-C16:0) in the periplasm. Cardiolipin hydrolase (periplasm, n-C16:0), no gene assigned.
- H2O + 1,2-dihexadecanoyl-sn-glycerol 3-phosphate → 1-hexadecanoyl-sn-glycerol 3-phosphate + H+ + Hexadecanoate (n-C16:0) in the periplasm. Phospholipase A2 (phosphatidate, n-C16:0) (periplasm) (EC 3.1.1.4), no gene assigned.
- 1-hexadecanoyl-sn-glycerol 3-phosphate + H2O → Glycerol 3-phosphate + H+ + Hexadecanoate (n-C16:0) in the periplasm. Lysophospholipase L1 (2-acylglycerophosphotidate, n-C16:0) (periplasm) (EC 3.1.1.5), no gene assigned.
- 2 Phosphatidylglycerol (dihexadec-9-enoyl, n-C16:1) ⇌ Cardiolipin (tetrahexadec-9-enoyl, n-C16:1) + Glycerol in the periplasm. Cardiolipin synthase (periplasmic, n-C16:1), encoded by WP_083563263.1.
- Cardiolipin (tetrahexadec-9-enoyl, n-C16:1) + H2O → H+ + 1,2-dihexadec-9-enoyl-sn-glycerol 3-phosphate + Phosphatidylglycerol (dihexadec-9-enoyl, n-C16:1) in the periplasm. Cardiolipin hydrolase (periplasm, n-C16:1), no gene assigned.
- H2O + 1,2-dihexadec-9-enoyl-sn-glycerol 3-phosphate → 1-hexadec-9-enoyl-sn-glycerol 3-phosphate + H+ + Hexadecenoate (n-C16:1) in the periplasm. Phospholipase A2 (phosphatidate, n-C16:1) (periplasm), no gene assigned.
- 1-hexadec-9-enoyl-sn-glycerol 3-phosphate + H2O → Glycerol 3-phosphate + H+ + Hexadecenoate (n-C16:1) in the periplasm. Lysophospholipase L1 (2-acylglycerophosphotidate, n-C16:1) (periplasm), no gene assigned.
- H2O + Phosphatidylglycerol (dihexadec-9-enoyl, n-C16:1) → 2-Acyl-sn-glycero-3-phosphoglycerol (n-C16:1) + H+ + Hexadecenoate (n-C16:1) in the periplasm. Phospholipase A1 (phosphatidylglycerol, n-C16:1) (periplasm), no gene assigned.
- 2 Phosphatidylglycerol (dioctadec-11-enoyl, n-C18:1) ⇌ Cardiolipin (tetraoctadec-11-enoyl, n-C18:1) + Glycerol in the periplasm. Cardiolipin synthase (periplasmic, n-C18:1), encoded by WP_083563263.1.
- Cardiolipin (tetraoctadec-11-enoyl, n-C18:1) + H2O → H+ + 1,2-dioctadec-11-enoyl-sn-glycerol 3-phosphate + Phosphatidylglycerol (dioctadec-11-enoyl, n-C18:1) in the periplasm. Cardiolipin hydrolase (periplasm, n-C18:1), no gene assigned.
- H2O + 1,2-dioctadec-11-enoyl-sn-glycerol 3-phosphate → 1,2-Diacyl-sn-glycerol (dioctadec-11-enoyl, n-C18:1) + Phosphate in the periplasm. Phosphatidate phosphatase (periplasmic, n-C18:1), no gene assigned.
- H2O + Phosphatidylglycerophosphate (dihexadec-9-enoyl, n-C16:1) → Phosphatidylglycerol (dihexadec-9-enoyl, n-C16:1) + Phosphate in the periplasm. Phosphatidylglycerol phosphate phosphatase (periplasm, n-C16:1) (EC 3.1.3.27), no gene assigned.
- H2O + Phosphatidylethanolamine (didodecanoyl, n-C12:0) → 2-Acyl-sn-glycero-3-phosphoethanolamine (n-C12:0) + Dodecanoate (n-C12:0) + H+ in the periplasm. Phospholipase A1 (phosphatidylethanolamine, n-C12:0) (periplasm), no gene assigned.
- H2O + Phosphatidylethanolamine (ditetradecanoyl, n-C14:0) → 2-Acyl-sn-glycero-3-phosphoethanolamine (n-C14:0) + H+ + Tetradecanoate (n-C14:0) in the periplasm. Phospholipase A1 (phosphatidylethanolamine, n-C14:0) (periplasm), no gene assigned.
- H2O + Phosphatidylethanolamine (ditetradec-7-enoyl, n-C14:1) → 2-Acyl-sn-glycero-3-phosphoethanolamine (n-C14:1) + H+ + Tetradecenoate (n-C14:1) in the periplasm. Phospholipase A1 (phosphatidylethanolamine, n-C14:1) (periplasm), no gene assigned.
- H2O + Phosphatidylethanolamine (dihexadecanoyl, n-C16:0) → 2-Acyl-sn-glycero-3-phosphoethanolamine (n-C16:0) + H+ + Hexadecanoate (n-C16:0) in the periplasm. Phospholipase A1 (phosphatidylethanolamine, n-C16:0) (periplasm) (EC 3.1.1.32), no gene assigned.
- H2O + Phosphatidylethanolamine (dihexadec-9enoyl, n-C16:1) → 2-Acyl-sn-glycero-3-phosphoethanolamine (n-C16:1) + H+ + Hexadecenoate (n-C16:1) in the periplasm. Phospholipase A1 (phosphatidylethanolamine, n-C16:1) (periplasm), no gene assigned.
- H2O + Phosphatidylethanolamine (dioctadecanoyl, n-C18:0) → 2-Acyl-sn-glycero-3-phosphoethanolamine (n-C18:0) + H+ + Octadecanoate (n-C18:0) in the periplasm. Phospholipase A1 (phosphatidylethanolamine, n-C18:0) (periplasm) (EC 3.1.1.32), no gene assigned.
- H2O + Phosphatidylethanolamine (dioctadec-11-enoyl, n-C18:1) → 2-Acyl-sn-glycero-3-phosphoethanolamine (n-C18:1) + H+ + Octadecenoate (n-C18:1) in the periplasm. Phospholipase A1 (phosphatidylethanolamine, n-C18:1) (periplasm), no gene assigned.
- H2O + Phosphatidylglycerol (didodecanoyl, n-C12:0) → 2-Acyl-sn-glycero-3-phosphoglycerol (n-C12:0) + Dodecanoate (n-C12:0) + H+ in the periplasm. Phospholipase A1 (phosphatidylglycerol, n-C12:0) (periplasm), no gene assigned.
- H2O + Phosphatidylglycerol (ditetradec-7-enoyl, n-C14:1) → 2-Acyl-sn-glycero-3-phosphoglycerol (n-C14:1) + H+ + Tetradecenoate (n-C14:1) in the periplasm. Phospholipase A1 (phosphatidylglycerol, n-C14:1) (periplasm), no gene assigned.
- H2O + Phosphatidylglycerol (dioctadecanoyl, n-C18:0) → 2-Acyl-sn-glycero-3-phosphoglycerol (n-C18:0) + H+ + Octadecanoate (n-C18:0) in the periplasm. Phospholipase A1 (phosphatidylglycerol, n-C18:0) (periplasm), no gene assigned.
- 5 H+ + 3 NADH + Sulfite → 3 H2O + Hydrogen sulfide + 3 NAD+ in the cytosol. Sulfite reductase, no gene assigned.

Genes: WP_073708792.1, WP_073709838.1, WP_073713284.1, WP_083563263.1, WP_083563231.1, WP_073713286.1, WP_083563178.1, WP_073713108.1, WP_073713627.1, WP_073713859.1, WP_073708582.1, WP_073708926.1